Pathway: Mismatch repair - Pseudomonas entomophila
KEGG pathway pen03430
Organism: Pseudomonas entomophila (Prokaryotes > Bacteria > other Gammaproteobacteria > Pseudomonas)
The steps and any description are KEGG's general ones. This genome's genes are matched to them by orthology.
Class: Genetic Information Processing > Replication and repair

[Genes]
- mutS (PSEEN4187): methyl-directed mismatch repair, recognize exocyclic adducts of guanosine [K03555]
- mutL (PSEEN4945): DNA mismatch repair protein MutL [K03572]
- uvrD (PSEEN5504): DNA-dependent ATPase I and helicase II [K03657; EC 5.6.2.4]
- sbcB (PSEEN1150): exonuclease I [K01141; EC 3.1.11.1]
- xseA (PSEEN4397): exonuclease VII, large subunit [K03601; EC 3.1.11.6]
- PSEEN0602: putative exonuclease VII, small subunit XseB [K03602; EC 3.1.11.6]
- recJ (PSEEN4244): ss DNA specific exonuclease RecJ [K07462; EC 3.1.-.-]
- ssb (PSEEN0521): ssDNA-binding protein [K03111]
- dnaE (PSEEN4205): DNA polymerase III, alpha chain [K02337; EC 2.7.7.7]
- dnaN (PSEEN0002): DNA polymerase III, beta chain [K02338; EC 2.7.7.7]
- dnaX (PSEEN1788): DNA polymerase III, tau and gamma subunits [K02343; EC 2.7.7.7]
- holA (PSEEN4815): DNA polymerase III, delta subunit, probably ATP hydrolase [K02340; EC 2.7.7.7]
- holB (PSEEN1625): DNA polymerase III, delta prime subunit [K02341; EC 2.7.7.7]
- dnaQ (PSEEN3558): DNA polymerase III: epsilon subunit, 3-5 exonucleolytic proofreading function [K02342; EC 2.7.7.7]
- PSEEN5130: putative exonuclease [K02342; EC 2.7.7.7]
- holC (PSEEN4444): DNA polymerase III, chi subunit [K02339; EC 2.7.7.7]
- ligA (PSEEN1769): NAD-dependent DNA ligase [K01972; EC 6.5.1.2]
- PSEEN5027: putative DNA ligase, NAD-dependent [K01972; EC 6.5.1.2]
